Protein biosynthesis > ribosome biogenesis > large ribosomal subunit (LSU) > LSU proteome
Quercus lobata, MapMan bin assignment (PLAZA 5.0)

Identifier: 17.1.2.1
Parent bin: Protein biosynthesis > ribosome biogenesis > large ribosomal subunit (LSU)
Child terms with annotated genes: Protein biosynthesis > ribosome biogenesis > large ribosomal subunit (LSU) > LSU proteome > component RPL3 (3); Protein biosynthesis > ribosome biogenesis > large ribosomal subunit (LSU) > LSU proteome > component RPL10a (3); Protein biosynthesis > ribosome biogenesis > large ribosomal subunit (LSU) > LSU proteome > component RPL11 (2); Protein biosynthesis > ribosome biogenesis > large ribosomal subunit (LSU) > LSU proteome > component RPL12 (7); Protein biosynthesis > ribosome biogenesis > large ribosomal subunit (LSU) > LSU proteome > component RPL13 (2); Protein biosynthesis > ribosome biogenesis > large ribosomal subunit (LSU) > LSU proteome > component RPL13a (3); Protein biosynthesis > ribosome biogenesis > large ribosomal subunit (LSU) > LSU proteome > component RPL14 (2); Protein biosynthesis > ribosome biogenesis > large ribosomal subunit (LSU) > LSU proteome > component RPL15 (2); Protein biosynthesis > ribosome biogenesis > large ribosomal subunit (LSU) > LSU proteome > component RPL17 (3); Protein biosynthesis > ribosome biogenesis > large ribosomal subunit (LSU) > LSU proteome > component RPL18 (2); Protein biosynthesis > ribosome biogenesis > large ribosomal subunit (LSU) > LSU proteome > component RPL18a (2); Protein biosynthesis > ribosome biogenesis > large ribosomal subunit (LSU) > LSU proteome > component RPL4 (2); Protein biosynthesis > ribosome biogenesis > large ribosomal subunit (LSU) > LSU proteome > component RPL19 (2); Protein biosynthesis > ribosome biogenesis > large ribosomal subunit (LSU) > LSU proteome > component RPL21 (2); Protein biosynthesis > ribosome biogenesis > large ribosomal subunit (LSU) > LSU proteome > component RPL22 (3); Protein biosynthesis > ribosome biogenesis > large ribosomal subunit (LSU) > LSU proteome > component RPL23 (3); Protein biosynthesis > ribosome biogenesis > large ribosomal subunit (LSU) > LSU proteome > component RPL23a (2); Protein biosynthesis > ribosome biogenesis > large ribosomal subunit (LSU) > LSU proteome > component RPL24 (2); Protein biosynthesis > ribosome biogenesis > large ribosomal subunit (LSU) > LSU proteome > component RPL26 (2); Protein biosynthesis > ribosome biogenesis > large ribosomal subunit (LSU) > LSU proteome > component RPL27 (3); Protein biosynthesis > ribosome biogenesis > large ribosomal subunit (LSU) > LSU proteome > component RPL27a (2); Protein biosynthesis > ribosome biogenesis > large ribosomal subunit (LSU) > LSU proteome > component RPL28 (2); Protein biosynthesis > ribosome biogenesis > large ribosomal subunit (LSU) > LSU proteome > component RPL5 (2); Protein biosynthesis > ribosome biogenesis > large ribosomal subunit (LSU) > LSU proteome > component RPL30 (3); Protein biosynthesis > ribosome biogenesis > large ribosomal subunit (LSU) > LSU proteome > component RPL31 (5); Protein biosynthesis > ribosome biogenesis > large ribosomal subunit (LSU) > LSU proteome > component RPL32 (2); Protein biosynthesis > ribosome biogenesis > large ribosomal subunit (LSU) > LSU proteome > component RPL34 (4); Protein biosynthesis > ribosome biogenesis > large ribosomal subunit (LSU) > LSU proteome > component RPL35 (2); Protein biosynthesis > ribosome biogenesis > large ribosomal subunit (LSU) > LSU proteome > component RPL35a (2); Protein biosynthesis > ribosome biogenesis > large ribosomal subunit (LSU) > LSU proteome > component RPL36 (2); Protein biosynthesis > ribosome biogenesis > large ribosomal subunit (LSU) > LSU proteome > component RPL36a (2); Protein biosynthesis > ribosome biogenesis > large ribosomal subunit (LSU) > LSU proteome > component RPL37 (3); Protein biosynthesis > ribosome biogenesis > large ribosomal subunit (LSU) > LSU proteome > component RPL6 (3); Protein biosynthesis > ribosome biogenesis > large ribosomal subunit (LSU) > LSU proteome > component RPL37a (3); Protein biosynthesis > ribosome biogenesis > large ribosomal subunit (LSU) > LSU proteome > component RPL38 (3); Protein biosynthesis > ribosome biogenesis > large ribosomal subunit (LSU) > LSU proteome > component RPL40 (2); Protein biosynthesis > ribosome biogenesis > large ribosomal subunit (LSU) > LSU proteome > component RPP0 (3); Protein biosynthesis > ribosome biogenesis > large ribosomal subunit (LSU) > LSU proteome > component RPP1 (2); Protein biosynthesis > ribosome biogenesis > large ribosomal subunit (LSU) > LSU proteome > component RPP2 (4); Protein biosynthesis > ribosome biogenesis > large ribosomal subunit (LSU) > LSU proteome > component RPP3 (1); Protein biosynthesis > ribosome biogenesis > large ribosomal subunit (LSU) > LSU proteome > component RPL7 (5); Protein biosynthesis > ribosome biogenesis > large ribosomal subunit (LSU) > LSU proteome > component RPL7a (2); Protein biosynthesis > ribosome biogenesis > large ribosomal subunit (LSU) > LSU proteome > component RPL8 (3); Protein biosynthesis > ribosome biogenesis > large ribosomal subunit (LSU) > LSU proteome > component RPL9 (4); Protein biosynthesis > ribosome biogenesis > large ribosomal subunit (LSU) > LSU proteome > component RPL10 (2)

Protein biosynthesis > ribosome biogenesis > large ribosomal subunit (LSU) > LSU proteome > component RPL3 (3):
- QL02p037802
- QL02p038768
- LOC115977561 (60S ribosomal protein L3-like)

Protein biosynthesis > ribosome biogenesis > large ribosomal subunit (LSU) > LSU proteome > component RPL10a (3):
- QL01p012272
- QL07p038789
- QL07p039040

Protein biosynthesis > ribosome biogenesis > large ribosomal subunit (LSU) > LSU proteome > component RPL11 (2):
LOC115993144, RPL16A

Protein biosynthesis > ribosome biogenesis > large ribosomal subunit (LSU) > LSU proteome > component RPL12 (7):
- LOC115952231 (60S ribosomal protein L12)
- LOC115960568 (60S ribosomal protein L12-like)
- LOC115965334 (60S ribosomal protein L12-3-like)
- LOC115994566 (60S ribosomal protein L12-3-like)
- QL01p022172
- QL03p014007
- QL08p055790

Protein biosynthesis > ribosome biogenesis > large ribosomal subunit (LSU) > LSU proteome > component RPL13 (2):
LOC115960336, LOC115988500

Protein biosynthesis > ribosome biogenesis > large ribosomal subunit (LSU) > LSU proteome > component RPL13a (3):
- LOC115960453 (60S ribosomal protein L13a-4-like)
- LOC115962272 (60S ribosomal protein L13a-2-like)
- LOC115968870 (60S ribosomal protein L13a-4)

Protein biosynthesis > ribosome biogenesis > large ribosomal subunit (LSU) > LSU proteome > component RPL14 (2):
- LOC115993552 (60S ribosomal protein L14-2)
- QL09p039996

Protein biosynthesis > ribosome biogenesis > large ribosomal subunit (LSU) > LSU proteome > component RPL15 (2):
- LOC115972389 (Ribosomal protein L23/L15e family protein)
- LOC115975095 (60S ribosomal protein L15-1)

Protein biosynthesis > ribosome biogenesis > large ribosomal subunit (LSU) > LSU proteome > component RPL17 (3):
- LOC115976451 (60S ribosomal protein L17-2-like)
- LOC115982350 (Ribosomal protein L22p/L17e family protein)
- LOC115965674 (60S ribosomal protein L17-2-like)

Protein biosynthesis > ribosome biogenesis > large ribosomal subunit (LSU) > LSU proteome > component RPL18 (2):
- LOC115979877 (60S ribosomal protein L18-3)
- LOC115971611 (60S ribosomal protein L18-2-like)

Protein biosynthesis > ribosome biogenesis > large ribosomal subunit (LSU) > LSU proteome > component RPL18a (2):
- LOC115986326 (60S ribosomal protein L18a)
- LOC115991859 (60S ribosomal protein L18a-like)

Protein biosynthesis > ribosome biogenesis > large ribosomal subunit (LSU) > LSU proteome > component RPL4 (2):
QL07p045455 QL07p045476

Protein biosynthesis > ribosome biogenesis > large ribosomal subunit (LSU) > LSU proteome > component RPL19 (2):
LOC115950706 LOC115971818

Protein biosynthesis > ribosome biogenesis > large ribosomal subunit (LSU) > LSU proteome > component RPL21 (2):
LOC115950681 LOC115979022

Protein biosynthesis > ribosome biogenesis > large ribosomal subunit (LSU) > LSU proteome > component RPL22 (3):
- LOC115970810 (60S ribosomal protein L22-2-like)
- LOC115979895 (60S ribosomal protein L22-2)
- QL03p020041

Protein biosynthesis > ribosome biogenesis > large ribosomal subunit (LSU) > LSU proteome > component RPL23 (3):
QL06p020805, LOC115990250, QL09p041181

Protein biosynthesis > ribosome biogenesis > large ribosomal subunit (LSU) > LSU proteome > component RPL23a (2):
LOC115958229, LOC115987903

Protein biosynthesis > ribosome biogenesis > large ribosomal subunit (LSU) > LSU proteome > component RPL24 (2):
- LOC115983547 (probable ribosome biogenesis protein RLP24)
- LOC115954667 (probable ribosome biogenesis protein RLP24)

Protein biosynthesis > ribosome biogenesis > large ribosomal subunit (LSU) > LSU proteome > component RPL26 (2):
LOC115979831 LOC115971652

Protein biosynthesis > ribosome biogenesis > large ribosomal subunit (LSU) > LSU proteome > component RPL27 (3):
LOC115967364, LOC115966105, QL04p073249

Protein biosynthesis > ribosome biogenesis > large ribosomal subunit (LSU) > LSU proteome > component RPL27a (2):
- LOC115962744 (60S ribosomal protein L27a-3)
- LOC115979143 (60S ribosomal protein L27a-3-like)

Protein biosynthesis > ribosome biogenesis > large ribosomal subunit (LSU) > LSU proteome > component RPL28 (2):
LOC115992193, LOC115976171

Protein biosynthesis > ribosome biogenesis > large ribosomal subunit (LSU) > LSU proteome > component RPL5 (2):
- LOC115965355 (60S ribosomal protein L5-like)
- LOC115965851 (60S ribosomal protein L5)

Protein biosynthesis > ribosome biogenesis > large ribosomal subunit (LSU) > LSU proteome > component RPL30 (3):
LOC115995266 LOC115970050 LOC115982653

Protein biosynthesis > ribosome biogenesis > large ribosomal subunit (LSU) > LSU proteome > component RPL31 (5):
- QL02p017875
- LOC115987818 (60S ribosomal protein L31)
- QL04p005318
- LOC115975952 (60S ribosomal protein L31-like)
- QL02p017794

Protein biosynthesis > ribosome biogenesis > large ribosomal subunit (LSU) > LSU proteome > component RPL32 (2):
- LOC115960550 (60S ribosomal protein L32-1)
- LOC115992940 (Ribosomal protein L32e)

Protein biosynthesis > ribosome biogenesis > large ribosomal subunit (LSU) > LSU proteome > component RPL34 (4):
- QL02p081740
- QL02p082113
- QL03p063368
- QL03p064095

Protein biosynthesis > ribosome biogenesis > large ribosomal subunit (LSU) > LSU proteome > component RPL35 (2):
- LOC115954229 (60S ribosomal protein L35-like)
- LOC115958613 (60S ribosomal protein L35)

Protein biosynthesis > ribosome biogenesis > large ribosomal subunit (LSU) > LSU proteome > component RPL35a (2):
LOC115953832, LOC115957403

Protein biosynthesis > ribosome biogenesis > large ribosomal subunit (LSU) > LSU proteome > component RPL36 (2):
- LOC115960993 (60S ribosomal protein L36-2-like)
- QL07p048102

Protein biosynthesis > ribosome biogenesis > large ribosomal subunit (LSU) > LSU proteome > component RPL36a (2):
LOC115977663, LOC115981881

Protein biosynthesis > ribosome biogenesis > large ribosomal subunit (LSU) > LSU proteome > component RPL37 (3):
LOC115970746, LOC115963530, LOC115988340

Protein biosynthesis > ribosome biogenesis > large ribosomal subunit (LSU) > LSU proteome > component RPL6 (3):
LOC115952255 LOC115973046 LOC115986426

Protein biosynthesis > ribosome biogenesis > large ribosomal subunit (LSU) > LSU proteome > component RPL37a (3):
QL04p026974 LOC115969993 QL04p026571

Protein biosynthesis > ribosome biogenesis > large ribosomal subunit (LSU) > LSU proteome > component RPL38 (3):
LOC115962719, QL09p019105, QL11p031711

Protein biosynthesis > ribosome biogenesis > large ribosomal subunit (LSU) > LSU proteome > component RPL40 (2):
LOC115954136 LOC115960687

Protein biosynthesis > ribosome biogenesis > large ribosomal subunit (LSU) > LSU proteome > component RPP0 (3):
- QL04p065285
- LOC115989381 (60S acidic ribosomal protein P0-like)
- QL04p043670

Protein biosynthesis > ribosome biogenesis > large ribosomal subunit (LSU) > LSU proteome > component RPP1 (2):
- LOC115957705 (60S acidic ribosomal protein P1)
- LOC115960472 (60S acidic ribosomal protein P1)

Protein biosynthesis > ribosome biogenesis > large ribosomal subunit (LSU) > LSU proteome > component RPP2 (4):
LOC115953464 LOC115953510 LOC115979798 LOC115987089

Protein biosynthesis > ribosome biogenesis > large ribosomal subunit (LSU) > LSU proteome > component RPP3 (1):
LOC115969231

Protein biosynthesis > ribosome biogenesis > large ribosomal subunit (LSU) > LSU proteome > component RPL7 (5):
- QL05p082528
- LOC115988037 (60S ribosomal protein L7-4-like)
- LOC115981681 (60S ribosomal protein L7-1-like)
- QL01p030365
- QL01p030390

Protein biosynthesis > ribosome biogenesis > large ribosomal subunit (LSU) > LSU proteome > component RPL7a (2):
- QL02p070785
- QL02p070780

Protein biosynthesis > ribosome biogenesis > large ribosomal subunit (LSU) > LSU proteome > component RPL8 (3):
- LOC115950639 (60S ribosomal protein L8-3-like)
- LOC115969097 (60S ribosomal protein L8-3)
- LOC115950680 (60S ribosomal protein L8-3-like)

Protein biosynthesis > ribosome biogenesis > large ribosomal subunit (LSU) > LSU proteome > component RPL9 (4):
- QL93p1961_0010
- LOC115975142 (60S ribosomal protein L9-like)
- QL09p006176
- LOC115962264 (60S ribosomal protein L9)

Protein biosynthesis > ribosome biogenesis > large ribosomal subunit (LSU) > LSU proteome > component RPL10 (2):
- LOC115955185 (60S ribosomal protein L10)
- LOC115984108 (60S ribosomal protein L10-like)
